Organism: Pseudomonas tritici. Proteins placed by automatic annotation (unreviewed entries).

Sub-pathway: 7,8-dihydroneopterin triphosphate from GTP
Step 1 of 1: GTP cyclohydrolase I (EC 3.5.4.16). Genes: folE2 (HU722_0000635, A0A8F4WXY8), folE (HU722_0020255, A0A8H9YYA3), folE (HU722_0024540, A0A8H9Z0I3)
  GTP + H2O = 7,8-dihydroneopterin 3'-triphosphate + formate + H(+) [RHEA:17473]

Pathway: 7,8-dihydroneopterin triphosphate biosynthesis (cofactor biosynthesis) in Pseudomonas tritici.
